Organism: Thioclava pacifica DSM 10166. Proteins placed by automatic annotation (unreviewed entries).

Member: trehalose-phosphatase (EC 3.1.3.12). Genes: TP2_06035 (A0A074JF17)
  alpha,alpha-trehalose 6-phosphate + H2O = alpha,alpha-trehalose + phosphate [RHEA:23420]

Pathway: trehalose biosynthesis (glycan biosynthesis) in Thioclava pacifica DSM 10166.
